Carbohydrate metabolism > sucrose metabolism > biosynthesis > cytosolic triose-phosphate isomerase
Brassica rapa, MapMan bin assignment (PLAZA 5.0)

Identifier: 3.1.2.1
Parent bin: Carbohydrate metabolism > sucrose metabolism > biosynthesis

Genes assigned to this bin (1):
- BraA04t16160Z
